ceramide degradation by alpha-oxidation in Paragemmobacter aquarius
Subsystem of Gemmobacter-aquarius (paromita98/RECONSTRUCTION-OF-GENOME-SCALE-METABOLIC-MODEL), a genome-scale metabolic model of Paragemmobacter aquarius. It holds 57 reactions and 13 genes.

- H2O + NADP + 2,5-Dioxopentanoate ⇌ 2 H+ + 2-Oxoglutarate + NADPH in the cytosol. 2,5-dioxopentanoate:NADP+ 5-oxidoreductase (EC 1.2.1.3, 1.1.1.70), encoded by NZ_CP028918_1_1433937_1432510 or NZ_CP028918_1_2025746_2024340 or NZ_CP028918_1_2453736_2452306 or NZ_CP028918_1_3376323_3377738 or NZ_CP028918_1_498098_499525 or NZ_CP028918_1_542245_540866 or NZ_CP028918_1_722600_724018.
- H2O + Formyl-CoA → 2 H+ + CoA + Formate in the cytosol. Formyl-CoA hydrolase (EC 3.1.2.10), no gene assigned.
- H2O + NAD + Acetaldehyde → 2 H+ + NADH + Acetate in the cytosol. Acetaldehyde:NAD+ oxidoreductase (EC 1.2.1.3, 1.1.1.70), encoded by NZ_CP028918_1_1433937_1432510 or NZ_CP028918_1_2025746_2024340 or NZ_CP028918_1_2453757_2452324 or NZ_CP028918_1_3376323_3377738 or NZ_CP028918_1_498095_499534 or NZ_CP028918_1_542245_540866 or NZ_CP028918_1_722576_724012.
- 2 H+ + NADH + beta-Alanine ⇌ H2O + NAD + 3-Aminopropanal in the cytosol. 3-aminopropanal:NAD+ oxidoreductase (EC 1.2.1.19, 1.5.1.35), encoded by NZ_CP028918_1_1433937_1432510 or NZ_CP028918_1_2025746_2024340 or NZ_CP028918_1_2453757_2452324 or NZ_CP028918_1_3376323_3377738 or NZ_CP028918_1_498095_499534 or NZ_CP028918_1_542245_540866 or NZ_CP028918_1_722576_724012.
- ATP + CoA + Butyrate → PPi + H+ + AMP + Butyryl-CoA in the cytosol. Butanoate:CoA ligase (AMP-forming) (EC 6.2.1.3), no gene assigned.
- ATP + CoA + Palmitate → PPi + H+ + AMP + Palmitoyl-CoA in the cytosol. Palmitate:CoA ligase (AMP-forming) (EC 6.2.1.3), no gene assigned.
- H2O + NAD + D-Glyceraldehyde → 2 H+ + NADH + Glycerate in the cytosol. D-Glyceraldehyde:NAD+ oxidoreductase (EC 1.2.1.3, 1.1.1.70), encoded by NZ_CP028918_1_2025746_2024340 or NZ_CP028918_1_2453757_2452324 or NZ_CP028918_1_3376323_3377738 or NZ_CP028918_1_498095_499534 or NZ_CP028918_1_542245_540866 or NZ_CP028918_1_722600_724018.
- H2O + NADP + 4-Aminobutanal → 2 H+ + NADPH + GABA in the cytosol. 4-Aminobutyraldehyde:NAD+ oxidoreductase (EC 1.2.1.3, 1.1.1.70), encoded by NZ_CP028918_1_2025746_2024340 or NZ_CP028918_1_2453757_2452324 or NZ_CP028918_1_3376323_3377738 or NZ_CP028918_1_498095_499534 or NZ_CP028918_1_542245_540866 or NZ_CP028918_1_722600_724018.
- H2O + NAD + 4-Aminobutanal → 2 H+ + NADH + GABA in the cytosol. 4-aminobutanal:NAD+ 1-oxidoreductase (EC 1.2.1.19, 1.5.1.35), encoded by NZ_CP028918_1_1433937_1432510 or NZ_CP028918_1_2025746_2024340 or NZ_CP028918_1_2453757_2452324 or NZ_CP028918_1_3376323_3377738 or NZ_CP028918_1_498095_499534 or NZ_CP028918_1_542245_540866 or NZ_CP028918_1_722600_724018.
- H2O + NAD + Indoleacetaldehyde ⇌ 2 H+ + NADH + Indoleacetate in the cytosol. Indole-3-acetaldehyde:NAD+ oxidoreductase (EC 1.2.1.3, 1.1.1.70), encoded by NZ_CP028918_1_2025746_2024340 or NZ_CP028918_1_2453757_2452324 or NZ_CP028918_1_3376323_3377738 or NZ_CP028918_1_498095_499534 or NZ_CP028918_1_542245_540866 or NZ_CP028918_1_722600_724018.
- H2O + NAD + 2-Propyn-1-al ⇌ 2 H+ + NADH + Propynoate in the cytosol. 2-Propyn-1-al:NAD+ oxidoreductase (EC 1.2.1.3, 1.1.1.70), encoded by NZ_CP028918_1_2025746_2024340 or NZ_CP028918_1_2453757_2452324 or NZ_CP028918_1_3376323_3377738 or NZ_CP028918_1_498095_499534 or NZ_CP028918_1_542245_540866 or NZ_CP028918_1_722600_724018.
- 2 H2O + NAD + Glucurone → 3 H+ + NADH + D-Glucarate in the cytosol. D-Glucuronolactone:NAD+ oxidoreductase (EC 1.2.1.3, 1.1.1.70), encoded by NZ_CP028918_1_2025746_2024340 or NZ_CP028918_1_2453757_2452324 or NZ_CP028918_1_3376323_3377738 or NZ_CP028918_1_498095_499534 or NZ_CP028918_1_542245_540866 or NZ_CP028918_1_722600_724018.
- H2O + NAD + 4-Trimethylammoniobutanal ⇌ 2 H+ + NADH + gamma-butyrobetaine in the cytosol. 4-Trimethylammoniobutanal:NAD+ 1-oxidoreductase (EC 1.2.1.47), encoded by NZ_CP028918_1_1433931_1432528 or NZ_CP028918_1_2025746_2024340 or NZ_CP028918_1_2453730_2452324 or NZ_CP028918_1_3376323_3377738 or NZ_CP028918_1_498095_499534 or NZ_CP028918_1_542245_540866 or NZ_CP028918_1_722600_724018.
- H2O + NAD + Protocatechuatealdehyde ⇌ 2 H+ + NADH + Homoprotocatechuate in the cytosol. 3,4-Dihydroxyphenylacetaldehyde:NAD+ oxidoreductase (EC 1.2.1.3, 1.1.1.70), encoded by NZ_CP028918_1_1433937_1432510 or NZ_CP028918_1_2025746_2024340 or NZ_CP028918_1_2453757_2452324 or NZ_CP028918_1_3376323_3377738 or NZ_CP028918_1_498080_499537 or NZ_CP028918_1_542245_540866 or NZ_CP028918_1_722600_724018.
- H2O + NAD + 3-Oxo-2-methylpropanoate ⇌ 2 H+ + NADH + Methylmalonate in the cytosol. (S)-Methylmalonate semialdehyde:NAD+ oxidoreductase (EC 1.2.1.3, 1.1.1.70), encoded by NZ_CP028918_1_2025746_2024340 or NZ_CP028918_1_2453757_2452324 or NZ_CP028918_1_3376323_3377738 or NZ_CP028918_1_498095_499534 or NZ_CP028918_1_542245_540866 or NZ_CP028918_1_722600_724018.
- H2O + NAD + Imidazole acetaldehyde ⇌ 2 H+ + NADH + 4-Imidazoleacetate in the cytosol. Imidazole acetaldehyde:NAD+ oxidoreductase (EC 1.2.1.3, 1.1.1.70), encoded by NZ_CP028918_1_2025746_2024340 or NZ_CP028918_1_2453757_2452324 or NZ_CP028918_1_3376323_3377738 or NZ_CP028918_1_498095_499534 or NZ_CP028918_1_542245_540866 or NZ_CP028918_1_722600_724018.
- H2O + NAD + 3alpha,7alpha-Dihydroxy-5beta-cholestan-26-al ⇌ 2 H+ + NADH + 3alpha,7alpha-Dihydroxy-5beta-cholestanate in the cytosol. 3alpha,7alpha-Dihydroxy-5beta-cholestan-26-al:NAD+ oxidoreductase (EC 1.2.1.3, 1.1.1.70), encoded by NZ_CP028918_1_2025746_2024340 or NZ_CP028918_1_2453757_2452324 or NZ_CP028918_1_3376323_3377738 or NZ_CP028918_1_498095_499534 or NZ_CP028918_1_542245_540866 or NZ_CP028918_1_722600_724018.
- H2O + NAD + 3,4-Dihydroxymandelaldehyde ⇌ 2 H+ + NADH + Dihydroxymandelic acid in the cytosol. 3,4-Dihydroxymandelaldehyde:NAD+ oxidoreductase (EC 1.2.1.3, 1.1.1.70), encoded by NZ_CP028918_1_1433937_1432510 or NZ_CP028918_1_2025746_2024340 or NZ_CP028918_1_2453757_2452324 or NZ_CP028918_1_3376323_3377738 or NZ_CP028918_1_498095_499534 or NZ_CP028918_1_542245_540866 or NZ_CP028918_1_722576_724012.
- H2O + NAD + 3-Methoxy-4-hydroxyphenylglycolaldehyde ⇌ 2 H+ + NADH + Vanillylmandelic acid in the cytosol. 3-Methoxy-4-hydroxyphenylglycolaldehyde:NAD+ oxidoreductase (EC 1.2.1.3, 1.1.1.70), encoded by NZ_CP028918_1_1433937_1432510 or NZ_CP028918_1_2025746_2024340 or NZ_CP028918_1_2453757_2452324 or NZ_CP028918_1_3376323_3377738 or NZ_CP028918_1_498095_499534 or NZ_CP028918_1_542245_540866 or NZ_CP028918_1_722576_724012.
- H2O + NAD + 5-Hydroxyindoleacetaldehyde ⇌ 2 H+ + NADH + 5-Hydroxyindoleacetate in the cytosol. 5-Hydroxyindoleacetaldehyde:NAD+ oxidoreductase (EC 1.2.1.3, 1.1.1.70), encoded by NZ_CP028918_1_2025746_2024340 or NZ_CP028918_1_2453757_2452324 or NZ_CP028918_1_3376323_3377738 or NZ_CP028918_1_498095_499534 or NZ_CP028918_1_542245_540866 or NZ_CP028918_1_722600_724018.
- H2O + NAD + N4-Acetylaminobutanal ⇌ 2 H+ + NADH + 4-Acetamidobutanoate in the cytosol. N4-Acetylaminobutanal:NAD+ oxidoreductase (EC 1.2.1.3, 1.1.1.70), encoded by NZ_CP028918_1_2025746_2024340 or NZ_CP028918_1_2453757_2452324 or NZ_CP028918_1_3376323_3377738 or NZ_CP028918_1_498095_499534 or NZ_CP028918_1_542245_540866 or NZ_CP028918_1_722600_724018.
- H2O + NAD + 2-Chloroethanal ⇌ 2 H+ + NADH + Chloroacetic acid in the cytosol. Chloroacetaldehyde:NAD+ oxidoreductase (EC 1.2.1.3, 1.1.1.70), encoded by NZ_CP028918_1_2025746_2024340 or NZ_CP028918_1_2453757_2452324 or NZ_CP028918_1_3376323_3377738 or NZ_CP028918_1_498095_499534 or NZ_CP028918_1_542245_540866 or NZ_CP028918_1_722600_724018.
- H2O + NAD + Perillaldehyde ⇌ 2 H+ + NADH + Perillic acid in the cytosol. Aldehyde:NAD+ oxidoreductase (EC 1.2.1.3, 1.1.1.70), encoded by NZ_CP028918_1_2025746_2024340 or NZ_CP028918_1_2453757_2452324 or NZ_CP028918_1_3376323_3377738 or NZ_CP028918_1_498095_499534 or NZ_CP028918_1_542245_540866 or NZ_CP028918_1_722600_724018.
- ATP + CoA + fa1 → PPi + AMP + fa1coa in the cytosol. FACOAL140(ISO) (EC 6.2.1.3), no gene assigned.
- ATP + CoA + fa4 → PPi + AMP + fa4coa in the cytosol. FACOAL150(anteiso) (EC 6.2.1.3), no gene assigned.
- ATP + CoA + fa3 → PPi + AMP + fa3coa in the cytosol. FACOAL150(ISO) (EC 6.2.1.3), no gene assigned.
- ATP + CoA + fa6 → PPi + AMP + fa6coa in the cytosol. FACOAL160(ISO) (EC 6.2.1.3), no gene assigned.
- ATP + CoA + fa12 → PPi + AMP + fa12coa in the cytosol. FACOAL170(anteiso) (EC 6.2.1.3), no gene assigned.
- ATP + CoA + fa11 → PPi + AMP + fa11coa in the cytosol. FACOAL170(ISO) (EC 6.2.1.3), no gene assigned.
- ATP + CoA + Myristic acid → PPi + H+ + AMP + Myristoyl-CoA in the cytosol. acyl-coenzyme A ligase (EC 6.2.1.3), no gene assigned.
- ATP [cytosol] + CoA [cytosol] + H+ [extracellular space] + Decanoate [extracellular space] → PPi [cytosol] + 2 H+ [cytosol] + AMP [cytosol] + Decanoyl-CoA [cytosol]. fatty-acid-CoA ligase (decanoate transport via vectoral Co-A coupling) (EC 6.2.1.3), no gene assigned.
- ATP [cytosol] + CoA [cytosol] + H+ [extracellular space] + ddca [extracellular space] → PPi [cytosol] + 2 H+ [cytosol] + AMP [cytosol] + Lauroyl-CoA [cytosol]. fatty-acid-CoA ligase (dodecanoate transport via vectoral Co-A coupling) (EC 6.2.1.3), no gene assigned.
- ATP [cytosol] + CoA [cytosol] + H+ [extracellular space] + Myristic acid [extracellular space] → PPi [cytosol] + 2 H+ [cytosol] + AMP [cytosol] + Myristoyl-CoA [cytosol]. fatty-acid-CoA ligase (tetradecanoate transport via vectoral Co-A coupling) (EC 6.2.1.3), no gene assigned.
- ATP [cytosol] + CoA [cytosol] + H+ [extracellular space] + tetradecenoate [extracellular space] → PPi [cytosol] + H+ [cytosol] + AMP [cytosol] + Tetradecenoyl-CoA [cytosol]. fatty-acid-CoA ligase (tetradecenoate transport via vectoral Co-A coupling) (EC 6.2.1.3), no gene assigned.
- ATP [cytosol] + CoA [cytosol] + H+ [extracellular space] + Palmitate [extracellular space] → PPi [cytosol] + 2 H+ [cytosol] + AMP [cytosol] + Palmitoyl-CoA [cytosol]. fatty-acid-CoA ligase (hexadecanoate transport via vectoral Co-A coupling) (EC 6.2.1.3), no gene assigned.
- ATP [cytosol] + CoA [cytosol] + H+ [extracellular space] + hexadecenoate [extracellular space] → PPi [cytosol] + H+ [cytosol] + AMP [cytosol] + Hexadecenoyl-CoA [cytosol]. fatty-acid-CoA ligase (hexadecenoate transport via vectoral Co-A coupling) (EC 6.2.1.3), no gene assigned.
- ATP [cytosol] + CoA [cytosol] + H+ [extracellular space] + ocdca [extracellular space] → PPi [cytosol] + 2 H+ [cytosol] + AMP [cytosol] + strcoa [cytosol]. fatty-acid-CoA ligase (octadecanoate transport via vectoral Co-A coupling) (EC 6.2.1.3), no gene assigned.
- ATP [cytosol] + CoA [cytosol] + H+ [extracellular space] + octadecenoate [extracellular space] → PPi [cytosol] + H+ [cytosol] + AMP [cytosol] + Octadecenoyl-CoA [cytosol]. fatty-acid-CoA ligase (octadecenoate transport via vectoral Co-A coupling) (EC 6.2.1.3), no gene assigned.
- ATP [cytosol] + CoA [cytosol] + H+ [extracellular space] + Hexanoate [extracellular space] → PPi [cytosol] + 2 H+ [cytosol] + AMP [cytosol] + Hexanoyl-CoA [cytosol]. fatty-acid-CoA ligase (hexanoate transport via vectoral Co-A coupling) (EC 6.2.1.3), no gene assigned.
- ATP [cytosol] + CoA [cytosol] + H+ [extracellular space] + octanoate [extracellular space] → PPi [cytosol] + 2 H+ [cytosol] + AMP [cytosol] + Octanoyl-CoA [cytosol]. fatty-acid-CoA ligase (octanoate transport via vectoral Co-A coupling) (EC 6.2.1.3), no gene assigned.
- ATP + CoA + octadecynoate → PPi + AMP + Octadecynoyl-CoA in the cytosol. fatty-acid--CoA ligase (octadecynoate) (EC 6.2.1.3), no gene assigned.
- ATP + CoA + ocdca → PPi + H+ + AMP + strcoa in the cytosol. acyl-coenzyme A ligase (EC 6.2.1.3), no gene assigned.
- ATP + CoA + ddca → PPi + H+ + AMP + Lauroyl-CoA in the cytosol. acyl-coenzyme A ligase (EC 6.2.1.3), no gene assigned.
- ATP + CoA + Decanoate → PPi + H+ + AMP + Decanoyl-CoA in the cytosol. fatty-acid--CoA ligase (decanoate), peroxisomal (EC 6.2.1.3), no gene assigned.
- H2O + NAD + octanal ⇌ 2 H+ + NADH + octanoate in the cytosol. 1-octanal dehydrogenase (NAD+) (EC 1.2.1.3, 1.1.1.70), encoded by NZ_CP028918_1_2025746_2024340 or NZ_CP028918_1_2453757_2452324 or NZ_CP028918_1_3376323_3377738 or NZ_CP028918_1_498095_499534 or NZ_CP028918_1_542245_540866 or NZ_CP028918_1_722600_724018.
- ATP + CoA + octanoate → PPi + H+ + AMP + Octanoyl-CoA in the cytosol. octanoyl-CoA ligase (EC 6.2.1.3), no gene assigned.
- H2O + NAD + 1-Octanal ⇌ 2 H+ + NADH + octanoate in the cytosol. fatty aldehyde dehydrogenase (EC 1.2.1.3, 1.1.1.70), encoded by NZ_CP028918_1_2025746_2024340 or NZ_CP028918_1_2453757_2452324 or NZ_CP028918_1_3376323_3377738 or NZ_CP028918_1_498095_499534 or NZ_CP028918_1_542245_540866 or NZ_CP028918_1_722600_724018.
- ATP + CoA + Fatty acid (Iso-C16:1) ⇌ PPi + H+ + AMP + Iso-C16:1 CoA in the cytosol. fatty-acid--CoA ligase (Iso-C16:1) (EC 6.2.1.3), no gene assigned.
- ATP + CoA + Fatty acid (Anteiso-C17:1) ⇌ PPi + H+ + AMP + Anteiso-C17:1 CoA in the cytosol. fatty-acid--CoA ligase (anteiso-C17:1) (EC 6.2.1.3), no gene assigned.
- ATP + CoA + Fatty acid (Iso-C17:1) ⇌ PPi + H+ + AMP + Iso-C17:1 CoA in the cytosol. fatty-acid--CoA ligase (Iso-C17:1) (EC 6.2.1.3), no gene assigned.
- ATP + CoA + fa1 → PPi + AMP + Iso-C14:0 CoA in the cytosol. fatty-acid--CoA ligase (Iso-C14:0) (EC 6.2.1.3), no gene assigned.
- ATP + CoA + fa4 → PPi + AMP + Anteiso-C15:0 CoA in the cytosol. fatty-acid--CoA ligase (anteiso-C15:0) (EC 6.2.1.3), no gene assigned.
- ATP + CoA + fa3 → PPi + AMP + Iso-C15:0 CoA in the cytosol. fatty-acid--CoA ligase (Iso-C15:0) (EC 6.2.1.3), no gene assigned.
- ATP + CoA + fa6 → PPi + AMP + Iso-C16:0 CoA in the cytosol. fatty-acid--CoA ligase (Iso-C16:0) (EC 6.2.1.3), no gene assigned.
- ATP + CoA + fa11 → PPi + AMP + Iso-C17:0 CoA in the cytosol. fatty-acid--CoA ligase (Iso-C17:0) (EC 6.2.1.3), no gene assigned.
- ATP + CoA + Oleate → PPi + H+ + AMP + cis-octadec-9-enoyl-coa in the cytosol. acyl coa transferase (c18:1(c9)) (EC 6.2.1.3), no gene assigned.
- H2O + NAD + 3-Butyn-1-al ⇌ 2 H+ + NADH + 3-Butynoate in the cytosol. 3-Butyn-1-al:NAD+ oxidoreductase (EC 1.2.1.3, 1.1.1.70), encoded by NZ_CP028918_1_2025746_2024340 or NZ_CP028918_1_2453757_2452324 or NZ_CP028918_1_3376323_3377738 or NZ_CP028918_1_498095_499534 or NZ_CP028918_1_542245_540866 or NZ_CP028918_1_722600_724018.